phosphopantothenate biosynthesis II in Hypericibacter adhaerens
Subsystem of Hypericibacter-adhaerens (paromita98/RECONSTRUCTION-OF-GENOME-SCALE-METABOLIC-MODEL), a genome-scale metabolic model of Hypericibacter adhaerens. It holds 3 reactions and 1 gene.

1. ATP:pantothenate 4'-phosphotransferase, EC 2.7.1.33
   ATP + Pantetheine → H+ + ADP + Phosphopantetheine  (cytosol)
   Genes: NZ_CP042582_1_2604508_2603744
   KEGG R02971; MetaNetX MNXR95885

2. ATP:pantothenate 4'-phosphotransferase, EC 2.7.1.33
   ATP + N-Pantothenoylcysteine → H+ + ADP + (R)-4'-Phosphopantothenoyl-L-cysteine  (cytosol)
   Genes: NZ_CP042582_1_2604508_2603744
   KEGG R04391; MetaNetX MNXR95866

3. ATP:pantothenate 4'-phosphotransferase, EC 2.7.1.33
   ATP + PAN → H+ + ADP + 4-phosphopantothenate  (cytosol)
   Genes: NZ_CP042582_1_2604508_2603744
   KEGG R03018; MetaNetX MNXR103050